Organism: Telmatocola sphagniphila SP2T, genome GCF_018398935.1 (Planctomycetota); 6 of 9 orthologous groups of one pathway present.

- NadB, Aspartate oxidase (COG0029; EC 1.4.3.16): KIH39_RS12180 (WP_213499793.1, 537 aa)
- NadA, Quinolinate synthase (COG0379; EC 2.5.1.72): KIH39_RS16735 (WP_213494366.1, 324 aa)
- NadC, Nicotinate-nucleotide pyrophosphorylase (COG0157; EC 2.4.2.19): KIH39_RS25805 (WP_213496945.1, 291 aa)
- NadD, Nicotinate mononucleotide adenylyltransferase (COG1057; EC 2.7.7.18): KIH39_RS10495 (WP_213499279.1, 213 aa)
- NadE, NAD+ synthase (COG0171; EC 6.3.1.5): KIH39_RS04980 (WP_246539527.1, 667 aa)
- PncC, Nicotinamide mononucleotide deamidase (COG1546; EC 3.5.1.42): KIH39_RS04200 (WP_213498015.1, 414 aa), KIH39_RS18540 (WP_213494718.1, 368 aa)
Not found in this genome: PncB (COG1488), NadR (COG1056), NadR3 (COG3172)

Pathway or system: NAD biosynthesis.
